Cyanoamino acid metabolism in Mycobacterium engbaekii
Subsystem of 188915.3 (emmamglass/ProbioticsAndWomensHealth), a genome-scale metabolic model of Mycobacterium engbaekii. It holds 3 reactions and 4 genes.
The model file names no subsystems; reactions are grouped by the subsystem or pathway that their identifiers have in BiGG, VMH, KEGG or MetaCyc, so a group may be only a fragment of its pathway.
Gene identifiers with a prefix, such as lxy:O159_27230, appear to be sequence matches in KEGG and can belong to other species.

1. (R)-Prunasin beta-D-glucohydrolase (rxn15343_c), EC 3.2.1.118
   H2O + (R)-Prunasin ⇌ Mandelonitrile + ALPHA-D-GLUCOSE  (cytosol)
   Genes: lxy:O159_27230 or lse:F1C12_20855 or mfol:DXT68_14260

2. amygdalin beta-glucosidase (rxn15387_c), EC 3.2.1.117
   (R)-Prunasin + ALPHA-D-GLUCOSE ⇌ (R)-Amygdalin + H2O  (cytosol)
   Genes: lxy:O159_27230 or lse:F1C12_20855 or mfol:DXT68_14260

3. (5-Glutamyl)-peptide:amino-acid 5-glutamyltransferase (rxn02791_c), EC 2.3.2.2
   L-3-Cyanoalanine + L-Glutamate ⇌ gamma-Glutamyl-beta-cyanoalanine + H2O  (cytosol)
   Genes: amd:AMED_0106

Genes: lxy:O159_27230, lse:F1C12_20855, mfol:DXT68_14260, amd:AMED_0106